# Polycomb repressive complex - Vespa velutina (Asian hornet)
KEGG pathway vve03083
Organism: Vespa velutina (Asian hornet) (Eukaryotes > Animals > Insects > Hymenoptera)
Genes are placed on KEGG's reference pathway by orthology. The organism may not use every step.
Class: Genetic Information Processing > Chromosome

Genes
- E(z) (124954996): histone-lysine N-methyltransferase E(z) isoform X1 [K11430; EC 2.1.1.356]
- 124953367: polycomb protein EED-like [K11462]
- Su(z)12 (124953234): polycomb protein suz12-B isoform X1 [K11463]
- Caf1-55 (124950895): chromatin assembly factor 1 p55 subunit isoform X1 [K10752]
- Pcl (124956131): uncharacterized protein LOC124956131 [K11485]
- jing (124957419): zinc finger protein jing homolog isoform X1 [K17452]
- Jarid2 (124948490): protein Jumonji isoform X1 [K11478]
- calypso (124954201): ubiquitin carboxyl-terminal hydrolase calypso isoform X1 [K08588; EC 3.4.19.12]
- Asx (124950161): uncharacterized protein LOC124950161 isoform X1 [K11471]
- sxc (124951794): UDP-N-acetylglucosamine--peptide N-acetylglucosaminyltransferase 110 kDa subunit isoform X1 [K09667; EC 2.4.1.255]
- Hcf (124956795): host cell factor 1 isoform X1 [K14966]
- 124947197: transcriptional repressor protein YY1-like [K09201]
- 124947366: uncharacterized protein LOC124947366 isoform X1 [K23219]
- FoxK (124948351): forkhead box protein K1 isoform X1 [K09404]
- Sce (124951636): E3 ubiquitin-protein ligase RING1 isoform X1 [K10695; EC 2.3.2.27]
- 124954395: uncharacterized protein YMR317W-like isoform X1 [K11459]
- 124956467: polycomb group protein Psc-like isoform X1 [K11459]
- 124957786: polyhomeotic-proximal chromatin protein-like isoform X1 [K11456]
- Scm (124952104): polycomb protein Scm [K11461]
- 124951410: polycomb protein Sfmbt-like [K26269]
- aurB (124950980): aurora kinase B [K11479; EC 2.7.11.1]
- eff (124952517): ubiquitin-conjugating enzyme E2-17 kDa [K06689; EC 2.3.2.23]
- Usp16-45 (124956659): ubiquitin carboxyl-terminal hydrolase 45 [K11844; EC 3.4.19.12]
- RYBP (124954818): YY1-associated factor 2 [K11468]
- Kdm2 (124957335): jmjC domain-containing histone demethylation protein 1 [K10276; EC 1.14.11.27]
- SkpA (124957285): S-phase kinase-associated protein 1 [K03094]
- Usp7 (124948892): ubiquitin carboxyl-terminal hydrolase 7 isoform X1 [K11838; EC 3.4.19.12]
- l(3)73Ah (124955312): polycomb group RING finger protein 3 [K11488]
- CkIIbeta (124955726): casein kinase II subunit beta isoform X1 [K03115]
- wap (124953395): DDB1- and CUL4-associated factor 7 [K11805]
- 124950166: testis-expressed protein 10 homolog isoform X1 [K14827]
- 124957287: histone lysine acetyltransferase CREBBP isoform X1 [K04498; EC 2.3.1.48]
- Dp (124948826): transcription factor Dp-1 [K04683]
- Max (124949529): protein max [K04453]
- l(3)mbt (124949327): lethal(3)malignant brain tumor-like protein 3 isoform X1 [K24387]
- wds (124947192): WD repeat-containing protein 5 isoform X1 [K14963]
- HDAC1 (124954928): histone deacetylase HDAC1 [K06067; EC 3.5.1.98]
